Pathway: Arginine biosynthesis - Brachyspira murdochii
KEGG pathway brm00220
Organism: Brachyspira murdochii (Prokaryotes > Bacteria > Spirochaetota > Brachyspira)
Derived from the reference map by orthology, which does not show that the pathway is active here.
Class: Metabolism > Amino acid metabolism

Ornithine biosynthesis, glutamate => ornithine (module M00028, complete in this genome):
1) L-Glutamate => N-Acetyl-L-glutamate. Acetyl-CoA + L-Glutamate <=> CoA + N-Acetyl-L-glutamate (R00259, EC 2.3.1.1). Catalysed by glutamate N-acetyltransferase / amino-acid N-acetyltransferase: Bmur_0538, Bmur_1559.
2) N-Acetyl-L-glutamate => N-Acetyl-L-glutamate 5-phosphate. ATP + N-Acetyl-L-glutamate <=> ADP + N-Acetyl-L-glutamate 5-phosphate (R02649, EC 2.7.2.8). Catalysed by acetylglutamate kinase: Bmur_0539.
3) N-Acetyl-L-glutamate 5-phosphate => N-Acetyl-L-glutamate 5-semialdehyde. N-Acetyl-L-glutamate 5-semialdehyde + Orthophosphate + NADP+ <=> N-Acetyl-L-glutamate 5-phosphate + NADPH + H+ (R03443, EC 1.2.1.38). Catalysed by N-acetyl-gamma-glutamyl-phosphate reductase: Bmur_0537.
4) N-Acetyl-L-glutamate 5-semialdehyde => N-Acetylornithine. N-Acetylornithine + 2-Oxoglutarate <=> N-Acetyl-L-glutamate 5-semialdehyde + L-Glutamate (R02283, EC 2.6.1.11). Catalysed by acetylornithine/N-succinyldiaminopimelate aminotransferase: Bmur_0540.
5) N-Acetylornithine => L-Ornithine. N-Acetylornithine + H2O <=> Acetate + L-Ornithine (R00669, EC 3.5.1.16). Catalysed by acetylornithine deacetylase: Bmur_2118. Alternatively: N-Acetylornithine + L-Glutamate <=> L-Ornithine + N-Acetyl-L-glutamate (R02282, EC 2.3.1.35). Catalysed by glutamate N-acetyltransferase / amino-acid N-acetyltransferase: Bmur_0538, Bmur_1559.

Arginine biosynthesis, ornithine => arginine (module M00844, complete in this genome):
1) Carbamoyl phosphate + L-Ornithine => L-Citrulline. Carbamoyl phosphate + L-Ornithine <=> Orthophosphate + L-Citrulline (R01398, EC 2.1.3.3). Catalysed by ornithine carbamoyltransferase: Bmur_1048.
2) L-Citrulline + L-Aspartate => N-(L-Arginino)succinate. ATP + L-Citrulline + L-Aspartate <=> AMP + Diphosphate + N-(L-Arginino)succinate (R01954, EC 6.3.4.5). Catalysed by argininosuccinate synthase: Bmur_1049.
3) N-(L-Arginino)succinate => L-Arginine + Fumarate. N-(L-Arginino)succinate <=> Fumarate + L-Arginine (R01086, EC 4.3.2.1). Catalysed by argininosuccinate lyase: Bmur_1050.

Ornithine-ammonia cycle (module M00978, partly present):
1) Ammonia => L-Glutamine. ATP + L-Glutamate + Ammonia <=> ADP + Orthophosphate + L-Glutamine (R00253, EC 6.3.1.2). Catalysed by glutamine synthetase: Bmur_0085.
2) L-Glutamine => Carbamoyl phosphate. 2 ATP + L-Glutamine + HCO3- + H2O <=> 2 ADP + Orthophosphate + L-Glutamate + Carbamoyl phosphate (R00575, EC 6.3.5.5). Catalysed by carbamoyl-phosphate synthase large subunit: Bmur_2484; carbamoyl-phosphate synthase small subunit: Bmur_2483.
3) Carbamoyl phosphate => L-Citrulline. Reaction R01398 (Bmur_1048), as in step 1 of module M00844.
4) L-Citrulline => N-(L-Arginino)succinate. Reaction R01954 (Bmur_1049), as in step 2 of module M00844.
5) N-(L-Arginino)succinate => L-Arginine. Reaction R01086 (Bmur_1050), as in step 3 of module M00844.
6) L-Arginine => CO2 + Ammonia. Reaction R13308. No gene is listed for this step.

Further reactions:
  N-Acetyl-L-citrulline => L-Citrulline. N-Acetyl-L-citrulline + H2O <=> Acetate + L-Citrulline (R09107, EC 3.5.1.16). Catalysed by acetylornithine deacetylase: Bmur_2118.
  L-Arginine => L-Ornithine + Urea. L-Arginine + H2O <=> L-Ornithine + Urea (R00551, EC 3.5.3.1). Catalysed by arginase: Bmur_1242.
  Ammonia <=> Carbamoyl phosphate. ATP + Ammonia + HCO3- <=> ADP + Carbamoyl phosphate + H2O (R00150, EC 2.7.2.2). Catalysed by carbamate kinase: Bmur_2650.
  L-Glutamate <=> Ammonia. L-Glutamate + NADP+ + H2O <=> 2-Oxoglutarate + Ammonia + NADPH + H+ (R00248, EC 1.4.1.4). Catalysed by glutamate dehydrogenase (NADP+): Bmur_2782.
  L-Glutamine => Ammonia. L-Glutamine + H2O <=> L-Glutamate + Ammonia (R00256, EC 6.3.5.5). Catalysed by carbamoyl-phosphate synthase large subunit: Bmur_2484; carbamoyl-phosphate synthase small subunit: Bmur_2483.
  2-Oxoglutarate => L-Glutamate. L-Aspartate + 2-Oxoglutarate <=> Oxaloacetate + L-Glutamate (R00355, EC 2.6.1.1). Catalysed by aspartate aminotransferase: Bmur_2610, Bmur_0519.

Modules complete in this genome:
  Ornithine biosynthesis, glutamate => ornithine (M00028)
  Arginine biosynthesis, ornithine => arginine (M00844)
